# O-Antigen nucleotide sugar biosynthesis - Chlamydia felis Fe/C-56
KEGG pathway cfe00541
Organism: Chlamydia felis Fe/C-56 (Prokaryotes > Bacteria > Chlamydiota > Chlamydia)
Genes are placed on KEGG's reference pathway by orthology. The organism may not use every step.
Class: Metabolism > Glycan biosynthesis and metabolism

## Reactions
- N-Acetyl-alpha-D-glucosamine 1-phosphate => UDP-N-acetyl-alpha-D-glucosamine. UTP + N-Acetyl-alpha-D-glucosamine 1-phosphate <=> Diphosphate + UDP-N-acetyl-alpha-D-glucosamine (R00416, EC 2.7.7.23). Catalysed by bifunctional UDP-N-acetylglucosamine pyrophosphorylase / glucosamine-1-phosphate N-acetyltransferase: glmU (CF0004).

## Other genes on the map
- mrsA2 (CF0662): phosphoglucomutase/phosphomannomutase [K01840; EC 5.4.2.8]
